L-leucine biosynthesis in Methanospirillum stamsii

Class: Amino-acid biosynthesis. Proteins placed by automatic annotation (unreviewed entries).

Sub-pathway: L-leucine from 3-methyl-2-oxobutanoate
Step 2 of 4: 3-isopropylmalate dehydratase (EC 4.2.1.33). Genes: leuD (DLD82_09940, A0A2V2N0H7), leuC (DLD82_09935, A0A2V2N744), leuC (DLD82_12505, A0A2V2NAU7)
  (2R,3S)-3-isopropylmalate = (2S)-2-isopropylmalate [RHEA:32287]
Step 4 of 4: branched-chain-amino-acid transaminase (EC 2.6.1.42). Genes: ilvE (DLD82_11480, A0A2V2NCT2)
  L-isoleucine + 2-oxoglutarate = (S)-3-methyl-2-oxopentanoate + L-glutamate [RHEA:24801]
  L-valine + 2-oxoglutarate = 3-methyl-2-oxobutanoate + L-glutamate [RHEA:24813]
  L-leucine + 2-oxoglutarate = 4-methyl-2-oxopentanoate + L-glutamate [RHEA:18321]
